Organism: Arthrobacter bussei. Proteins placed by automatic annotation (unreviewed entries).

Sub-pathway: protein N(6)-(lipoyl)lysine from octanoyl-[acyl-carrier-protein]
Step 1 of 2: lipoyl(octanoyl) transferase (EC 2.3.1.181). Genes: lipB (FNH21_10320, A0A7X1NQE8)
  octanoyl-[ACP] + L-lysyl-[protein] = N(6)-octanoyl-L-lysyl-[protein] + holo-[ACP] + H(+) [RHEA:17665]
Step 2 of 2: lipoyl synthase (EC 2.8.1.8). Genes: lipA (FNH21_10325, A0A7X1TNZ9)
  [[Fe-S] cluster scaffold protein carrying a second [4Fe-4S](2+) cluster] + N(6)-octanoyl-L-lysyl-[protein] + 2 oxidized [2Fe-2S]-[ferredoxin] + 2 S-adenosyl-L-methionine + 4 H(+) = [[Fe-S] cluster scaffold protein] + N(6)-[(R)-dihydrolipoyl]-L-lysyl-[protein] + 4 Fe(3+) + 2 hydrogen sulfide + 2 5'-deoxyadenosine + 2 L-methionine + 2 reduced [2Fe-2S]-[ferredoxin] [RHEA:16585]

Pathway: protein lipoylation via endogenous pathway (protein modification) in Arthrobacter bussei.
